Organism: Desulfitobacterium chlororespirans DSM 11544. Proteins placed by automatic annotation (unreviewed entries).

Sub-pathway: L-seryl-tRNA(Sec) from L-serine and tRNA(Sec)
Step 1 of 1: serine--tRNA ligase (EC 6.1.1.11). Genes: serS (SAMN02745215_01976, A0A1M7TG43)
  tRNA(Ser) + L-serine + ATP = L-seryl-tRNA(Ser) + AMP + diphosphate + H(+) [RHEA:12292]
  tRNA(Sec) + L-serine + ATP = L-seryl-tRNA(Sec) + AMP + diphosphate + H(+) [RHEA:42580]

Sub-pathway: selenocysteinyl-tRNA(Sec) from L-seryl-tRNA(Sec) (bacterial route)
Step 1 of 1: L-seryl-tRNA(Sec) selenium transferase (EC 2.9.1.1). Genes: selA (SAMN02745215_04583, A0A1M7UT61)
  L-seryl-tRNA(Sec) + selenophosphate + H(+) = L-selenocysteinyl-tRNA(Sec) + phosphate [RHEA:22728]

Pathway: selenocysteinyl-tRNA(Sec) biosynthesis (aminoacyl-trna biosynthesis) in Desulfitobacterium chlororespirans DSM 11544.
